UDP-alpha-D-xylose biosynthesis in Granulicella aggregans

Class: Nucleotide-sugar biosynthesis. Proteins placed by automatic annotation (unreviewed entries).

Other members. Genes: HDF16_004622 (A0A7W7ZHL4), HDF16_001974 (A0A7W8E3J6)
